Organism: Musa acuminata
Source: MapMan bin assignment (PLAZA 5.0)

Genes assigned to this bin (1):
- Ma05_g13070

MapMan bin: Solute transport > primary active transport > VHP PPase family > proton-translocating pyrophosphatase (VHP2)
Identifier: 24.1.4.2
Parent bin: Solute transport > primary active transport > VHP PPase family
